D-alanine biosynthesis in Paracoccus salipaludis

Class: Amino-acid biosynthesis. Proteins placed by automatic annotation (unreviewed entries).

Sub-pathway: D-alanine from L-alanine
Step 1 of 1: alanine racemase (EC 5.1.1.1). Genes: alr (CK240_05775, A0A2A2GLA0)
  L-alanine = D-alanine [RHEA:20249]
